Methionine biosynthesis in Yinghuangia ASG 101

Genome GCF_021165735.1 (Actinomycetota); 8 of 10 orthologous groups present.

- ThrA, Homoserine dehydrogenase (COG0460; EC 1.1.1.3): LO772_RS12165 (WP_231778421.1, 430 aa)
- MetC, Cystathionine gamma-synthase (COG0626; EC 2.5.1.48): LO772_RS18165 (WP_231773075.1, 373 aa), LO772_RS20780 (WP_231773530.1, 399 aa)
- MET2, Homoserine O-acetyltransferase (COG2021; EC 2.3.1.31): LO772_RS33015 (WP_231779802.1, 386 aa)
- MET17, O-acetylhomoserine sulfhydrylase (COG2873; EC 2.5.1.49): LO772_RS33010 (WP_231779801.1, 455 aa)
- MetE, Methionine synthase II (cobalamin-independent) (COG0620; EC 2.1.1.14): LO772_RS33920 (WP_231775866.1, 774 aa)
- MetH1, Methionine synthase I (cobalamin-dependent), methyltransferase domain (COG0646; EC 2.1.1.13): LO772_RS28220 (WP_231774839.1, 1160 aa)
- MetH2, Methionine synthase I, cobalamin-binding domain (COG1410; EC 2.1.1.13): LO772_RS28220 (WP_231774839.1, 1160 aa)
- MetK, S-adenosylmethionine synthetase (COG0192; EC 2.5.1.6): LO772_RS05380 (WP_231777205.1, 397 aa)
Not found in this genome: MetA (COG1897), MetK2 (COG1812)
